Glycerophospholipid metabolism in Spirosoma rhododendri

Class: Membrane lipid metabolism. Proteins placed by automatic annotation (unreviewed entries).

Member: glycerol-3-phosphate dehydrogenase [NAD(P)(+)] (EC 1.1.1.94); glycerol-3-phosphate dehydrogenase (NAD(+)) (EC 1.1.1.8). Genes: gpsA (HH216_00605, A0A7L5DI89)
  sn-glycerol 3-phosphate + NAD(+) = dihydroxyacetone phosphate + NADH + H(+) [RHEA:11092]
  sn-glycerol 3-phosphate + NADP(+) = dihydroxyacetone phosphate + NADPH + H(+) [RHEA:11096]
